One subsystem of AGORA2 Clostridium baratii ERR1022470, a genome-scale metabolic model of Clostridium baratii ERR1022470, version 2.01: 13 reactions and 14 genes.

- L-aspartate + ATP → 4-Phospho-L-aspartate + ADP in the cytosol. aspartate kinase, irreversible, encoded by ERR1022470.contigs.RAST.CDS.2725.
- L-Aspartate 4-semialdehyde + NADP+ + phosphate ⇌ 4-Phospho-L-aspartate + H+ + NADPH in the cytosol. aspartate-semialdehyde dehydrogenase (EC 1.2.1.11), encoded by ERR1022470.contigs.RAST.CDS.2855.
- Dihydrolipolprotein + NAD+ → H+ + Lipoylprotein + NADH in the cytosol. glycine-cleavage complex (EC 1.8.1.4), encoded by ERR1022470.contigs.RAST.CDS.1758.
- L-homoserine + NAD+ ⇌ L-Aspartate 4-semialdehyde + H+ + NADH in the cytosol. homoserine dehydrogenase (NADH) (EC 1.1.1.3), encoded by ERR1022470.contigs.RAST.CDS.2941.
- L-homoserine + NADP+ ⇌ L-Aspartate 4-semialdehyde + H+ + NADPH in the cytosol. homoserine dehydrogenase (NADPH) (EC 1.1.1.3), encoded by ERR1022470.contigs.RAST.CDS.2941.
- ATP + L-homoserine → ADP + H+ + O-phosphonato-L-homoserine(2-) in the cytosol. homoserine kinase (EC 2.7.1.39), encoded by ERR1022470.contigs.RAST.CDS.2041.
- H2O + O-phosphonato-L-homoserine(2-) → phosphate + L-threonine in the cytosol. Threonine Synthase (EC 4.2.3.1), encoded by ERR1022470.contigs.RAST.CDS.2042.
- L-threonine → 2-Oxobutanoate + Ammonium in the cytosol. L-Threonine Deaminase (EC 4.3.1.19), encoded by ERR1022470.contigs.RAST.CDS.2089.
- 3-Phospho-D-glycerate + NAD+ ⇌ 3-phosphonatooxypyruvate(3-) + H+ + NADH in the cytosol. 3-Phospho-D-glycerateNAD+ 2-oxidoreductase (EC 1.1.1.95), encoded by ERR1022470.contigs.RAST.CDS.1332 or ERR1022470.contigs.RAST.CDS.3004.
- H2O + O-Phospho-L-serine → phosphate + L-serine in the cytosol. Phosphoserine Phosphatase (L-Serine) (EC 3.1.3.3), encoded by ERR1022470.contigs.RAST.CDS.1850 or ERR1022470.contigs.RAST.CDS.528.
- L-serine + 5,6,7,8-Tetrahydrofolate → Glycine + H2O + 5,10-Methylenetetrahydrofolate in the cytosol. glycine hydroxymethyltransferase, encoded by ERR1022470.contigs.RAST.CDS.2884.
- Pyruvate + L-serine ⇌ L-alanine + 3-hydroxypyruvate in the cytosol. serine-pyruvate aminotransferase (EC 2.6.1.51), encoded by unknown gene and ERR1022470.contigs.RAST.CDS.1331.
- H2O + O2 + Sarcosine → formaldehyde + Glycine + Hydrogen peroxide in the cytosol. sarcosine oxidase (EC 1.5.3.1), encoded by ERR1022470.contigs.RAST.CDS.226 and unknown gene.

Genes: ERR1022470.contigs.RAST.CDS.2855, ERR1022470.contigs.RAST.CDS.2725, ERR1022470.contigs.RAST.CDS.1758, ERR1022470.contigs.RAST.CDS.2884, ERR1022470.contigs.RAST.CDS.2941, ERR1022470.contigs.RAST.CDS.2041, ERR1022470.contigs.RAST.CDS.1332, ERR1022470.contigs.RAST.CDS.3004, ERR1022470.contigs.RAST.CDS.1850, ERR1022470.contigs.RAST.CDS.528, ERR1022470.contigs.RAST.CDS.226, ERR1022470.contigs.RAST.CDS.1331, ERR1022470.contigs.RAST.CDS.2089, ERR1022470.contigs.RAST.CDS.2042

Subsystem: Glycine, serine, alanine, and threonine metabolism